# Fatty acid degradation - Pseudonocardia sp. EC080619-01
KEGG pathway pecq00071
Organism: Pseudonocardia sp. EC080619-01 (Prokaryotes > Bacteria > Actinomycetota > Pseudonocardia)
Genes are placed on KEGG's reference pathway by orthology. The organism may not use every step.
Class: Metabolism > Lipid metabolism

beta-Oxidation (module M00087, complete in this genome)
1. Palmitoyl-CoA => trans-Hexadec-2-enoyl-CoA. Palmitoyl-CoA + FAD <=> trans-Hexadec-2-enoyl-CoA + FADH2 (R01279, EC 1.3.8.7, 1.3.8.8). Catalysed by acyl-CoA dehydrogenase: AD017_07815, AD017_08215, AD017_15360, AD017_16285, AD017_23535, AD017_23905, AD017_25070, AD017_25465, AD017_26335, AD017_28005, AD017_28635, AD017_28875, AD017_29095; long-chain-acyl-CoA dehydrogenase: AD017_02155, AD017_07745, AD017_28350.
2. trans-Hexadec-2-enoyl-CoA <=> (S)-3-Hydroxyhexadecanoyl-CoA. (S)-3-Hydroxyhexadecanoyl-CoA <=> trans-Hexadec-2-enoyl-CoA + H2O (R04738, EC 4.2.1.17). Catalysed by enoyl-CoA hydratase: AD017_16825, AD017_19075, AD017_27965; 3-hydroxyacyl-CoA dehydrogenase / enoyl-CoA hydratase / 3-hydroxybutyryl-CoA epimerase: AD017_10380, AD017_28360.
3. (S)-3-Hydroxyhexadecanoyl-CoA <=> 3-Oxopalmitoyl-CoA. (S)-3-Hydroxyhexadecanoyl-CoA + NAD+ <=> 3-Oxopalmitoyl-CoA + NADH + H+ (R04737, EC 1.1.1.35). Catalysed by 3-hydroxyacyl-CoA dehydrogenase / enoyl-CoA hydratase / 3-hydroxybutyryl-CoA epimerase: AD017_10380, AD017_28360.
4. 3-Oxopalmitoyl-CoA <=> Tetradecanoyl-CoA + Acetyl-CoA. Tetradecanoyl-CoA + Acetyl-CoA <=> CoA + 3-Oxopalmitoyl-CoA (R03991, EC 2.3.1.16). Catalysed by acetyl-CoA acyltransferase: AD017_06935, AD017_07755, AD017_23775, AD017_28475, AD017_32055.
5. Tetradecanoyl-CoA => trans-Tetradec-2-enoyl-CoA. Tetradecanoyl-CoA + FAD <=> trans-Tetradec-2-enoyl-CoA + FADH2 (R03990, EC 1.3.8.7, 1.3.8.8). Catalysed by acyl-CoA dehydrogenase: AD017_07815, AD017_08215, AD017_15360, AD017_16285, AD017_23535, AD017_23905, AD017_25070, AD017_25465, AD017_26335, AD017_28005, AD017_28635, AD017_28875, AD017_29095; long-chain-acyl-CoA dehydrogenase: AD017_02155, AD017_07745, AD017_28350.
6. trans-Tetradec-2-enoyl-CoA <=> (S)-3-Hydroxytetradecanoyl-CoA. (S)-3-Hydroxytetradecanoyl-CoA <=> trans-Tetradec-2-enoyl-CoA + H2O (R04740, EC 4.2.1.17). Catalysed by enoyl-CoA hydratase: AD017_16825, AD017_19075, AD017_27965; 3-hydroxyacyl-CoA dehydrogenase / enoyl-CoA hydratase / 3-hydroxybutyryl-CoA epimerase: AD017_10380, AD017_28360.
7. (S)-3-Hydroxytetradecanoyl-CoA <=> 3-Oxotetradecanoyl-CoA. (S)-3-Hydroxytetradecanoyl-CoA + NAD+ <=> 3-Oxotetradecanoyl-CoA + NADH (R04739, EC 1.1.1.35). Catalysed by 3-hydroxyacyl-CoA dehydrogenase / enoyl-CoA hydratase / 3-hydroxybutyryl-CoA epimerase: AD017_10380, AD017_28360.
8. 3-Oxotetradecanoyl-CoA <=> Lauroyl-CoA + Acetyl-CoA. Lauroyl-CoA + Acetyl-CoA <=> CoA + 3-Oxotetradecanoyl-CoA (R03858, EC 2.3.1.16). Catalysed by acetyl-CoA acyltransferase: AD017_06935, AD017_07755, AD017_23775, AD017_28475, AD017_32055.
9. Lauroyl-CoA => 2-trans-Dodecenoyl-CoA. Lauroyl-CoA + FAD <=> 2-trans-Dodecenoyl-CoA + FADH2 (R03857, EC 1.3.8.7, 1.3.8.8). Catalysed by acyl-CoA dehydrogenase: AD017_07815, AD017_08215, AD017_15360, AD017_16285, AD017_23535, AD017_23905, AD017_25070, AD017_25465, AD017_26335, AD017_28005, AD017_28635, AD017_28875, AD017_29095; long-chain-acyl-CoA dehydrogenase: AD017_02155, AD017_07745, AD017_28350.
10. 2-trans-Dodecenoyl-CoA <=> (S)-3-Hydroxydodecanoyl-CoA. (S)-3-Hydroxydodecanoyl-CoA <=> 2-trans-Dodecenoyl-CoA + H2O (R04170, EC 4.2.1.17). Catalysed by enoyl-CoA hydratase: AD017_16825, AD017_19075, AD017_27965; 3-hydroxyacyl-CoA dehydrogenase / enoyl-CoA hydratase / 3-hydroxybutyryl-CoA epimerase: AD017_10380, AD017_28360.
11. (S)-3-Hydroxydodecanoyl-CoA <=> 3-Oxododecanoyl-CoA. (S)-3-Hydroxydodecanoyl-CoA + NAD+ <=> 3-Oxododecanoyl-CoA + NADH + H+ (R04741, EC 1.1.1.35). Catalysed by 3-hydroxyacyl-CoA dehydrogenase / enoyl-CoA hydratase / 3-hydroxybutyryl-CoA epimerase: AD017_10380, AD017_28360.
12. 3-Oxododecanoyl-CoA <=> Decanoyl-CoA + Acetyl-CoA. Decanoyl-CoA + Acetyl-CoA <=> CoA + 3-Oxododecanoyl-CoA (R04742, EC 2.3.1.16). Catalysed by acetyl-CoA acyltransferase: AD017_06935, AD017_07755, AD017_23775, AD017_28475, AD017_32055.
13. Decanoyl-CoA => trans-Dec-2-enoyl-CoA. Decanoyl-CoA + FAD <=> trans-Dec-2-enoyl-CoA + FADH2 (R04754, EC 1.3.8.7, 1.3.8.8). Catalysed by acyl-CoA dehydrogenase: AD017_07815, AD017_08215, AD017_15360, AD017_16285, AD017_23535, AD017_23905, AD017_25070, AD017_25465, AD017_26335, AD017_28005, AD017_28635, AD017_28875, AD017_29095; long-chain-acyl-CoA dehydrogenase: AD017_02155, AD017_07745, AD017_28350.
14. trans-Dec-2-enoyl-CoA <=> (S)-Hydroxydecanoyl-CoA. (S)-Hydroxydecanoyl-CoA <=> trans-Dec-2-enoyl-CoA + H2O (R04744, EC 4.2.1.17). Catalysed by enoyl-CoA hydratase: AD017_16825, AD017_19075, AD017_27965; 3-hydroxyacyl-CoA dehydrogenase / enoyl-CoA hydratase / 3-hydroxybutyryl-CoA epimerase: AD017_10380, AD017_28360.
15. (S)-Hydroxydecanoyl-CoA <=> 3-Oxodecanoyl-CoA. Reaction R04743. No gene is listed for this step.
16. 3-Oxodecanoyl-CoA <=> Octanoyl-CoA + Acetyl-CoA. Octanoyl-CoA + Acetyl-CoA <=> CoA + 3-Oxodecanoyl-CoA (R03778, EC 2.3.1.16). Catalysed by acetyl-CoA acyltransferase: AD017_06935, AD017_07755, AD017_23775, AD017_28475, AD017_32055.
17. Octanoyl-CoA => trans-Oct-2-enoyl-CoA. Octanoyl-CoA + FAD <=> trans-Oct-2-enoyl-CoA + FADH2 (R03777, EC 1.3.8.7, 1.3.8.8). Catalysed by acyl-CoA dehydrogenase: AD017_07815, AD017_08215, AD017_15360, AD017_16285, AD017_23535, AD017_23905, AD017_25070, AD017_25465, AD017_26335, AD017_28005, AD017_28635, AD017_28875, AD017_29095; long-chain-acyl-CoA dehydrogenase: AD017_02155, AD017_07745, AD017_28350.
18. trans-Oct-2-enoyl-CoA <=> (S)-3-Hydroxyoctanoyl-CoA. (S)-3-Hydroxyoctanoyl-CoA <=> trans-Oct-2-enoyl-CoA + H2O (R04746, EC 4.2.1.17). Catalysed by enoyl-CoA hydratase: AD017_16825, AD017_19075, AD017_27965; 3-hydroxyacyl-CoA dehydrogenase / enoyl-CoA hydratase / 3-hydroxybutyryl-CoA epimerase: AD017_10380, AD017_28360.
19. (S)-3-Hydroxyoctanoyl-CoA <=> 3-Oxooctanoyl-CoA. (S)-3-Hydroxyoctanoyl-CoA + NAD+ <=> 3-Oxooctanoyl-CoA + NADH + H+ (R04745, EC 1.1.1.35). Catalysed by 3-hydroxyacyl-CoA dehydrogenase / enoyl-CoA hydratase / 3-hydroxybutyryl-CoA epimerase: AD017_10380, AD017_28360.
20. 3-Oxooctanoyl-CoA <=> Hexanoyl-CoA + Acetyl-CoA. Hexanoyl-CoA + Acetyl-CoA <=> CoA + 3-Oxooctanoyl-CoA (R04747, EC 2.3.1.16). Catalysed by acetyl-CoA acyltransferase: AD017_06935, AD017_07755, AD017_23775, AD017_28475, AD017_32055.
21. Hexanoyl-CoA => trans-Hex-2-enoyl-CoA. Hexanoyl-CoA + FAD <=> trans-Hex-2-enoyl-CoA + FADH2 (R04751, EC 1.3.8.7, 1.3.8.8). Catalysed by acyl-CoA dehydrogenase: AD017_07815, AD017_08215, AD017_15360, AD017_16285, AD017_23535, AD017_23905, AD017_25070, AD017_25465, AD017_26335, AD017_28005, AD017_28635, AD017_28875, AD017_29095; long-chain-acyl-CoA dehydrogenase: AD017_02155, AD017_07745, AD017_28350.
22. trans-Hex-2-enoyl-CoA <=> (S)-Hydroxyhexanoyl-CoA. (S)-Hydroxyhexanoyl-CoA <=> trans-Hex-2-enoyl-CoA + H2O (R04749, EC 4.2.1.17). Catalysed by enoyl-CoA hydratase: AD017_16825, AD017_19075, AD017_27965; 3-hydroxyacyl-CoA dehydrogenase / enoyl-CoA hydratase / 3-hydroxybutyryl-CoA epimerase: AD017_10380, AD017_28360.
23. (S)-Hydroxyhexanoyl-CoA <=> 3-Oxohexanoyl-CoA. (S)-Hydroxyhexanoyl-CoA + NAD+ <=> 3-Oxohexanoyl-CoA + NADH + H+ (R04748, EC 1.1.1.35). Catalysed by 3-hydroxyacyl-CoA dehydrogenase / enoyl-CoA hydratase / 3-hydroxybutyryl-CoA epimerase: AD017_10380, AD017_28360.
24. 3-Oxohexanoyl-CoA <=> Butanoyl-CoA + Acetyl-CoA. Acetyl-CoA + Butanoyl-CoA <=> CoA + 3-Oxohexanoyl-CoA (R01177, EC 2.3.1.16, 2.3.1.9). Catalysed by acetyl-CoA C-acetyltransferase: AD017_09470, AD017_10385, AD017_12745, AD017_14665, AD017_14885, AD017_18935, AD017_28365, AD017_28390, AD017_28555, AD017_28475; acetyl-CoA acyltransferase: AD017_06935, AD017_07755, AD017_23775, AD017_28475, AD017_32055.
25. Butanoyl-CoA => Crotonoyl-CoA. Butanoyl-CoA + FAD <=> FADH2 + Crotonoyl-CoA (R01175, EC 1.3.8.7). Catalysed by acyl-CoA dehydrogenase: AD017_07815, AD017_08215, AD017_15360, AD017_16285, AD017_23535, AD017_23905, AD017_25070, AD017_25465, AD017_26335, AD017_28005, AD017_28635, AD017_28875, AD017_29095.
26. Crotonoyl-CoA <=> (S)-3-Hydroxybutanoyl-CoA. (S)-3-Hydroxybutanoyl-CoA <=> Crotonoyl-CoA + H2O (R03026, EC 4.2.1.17). Catalysed by enoyl-CoA hydratase: AD017_16825, AD017_19075, AD017_27965; 3-hydroxyacyl-CoA dehydrogenase / enoyl-CoA hydratase / 3-hydroxybutyryl-CoA epimerase: AD017_10380, AD017_28360.
27. (S)-3-Hydroxybutanoyl-CoA <=> Acetoacetyl-CoA. (S)-3-Hydroxybutanoyl-CoA + NAD+ <=> Acetoacetyl-CoA + NADH + H+ (R01975, EC 1.1.1.35). Catalysed by 3-hydroxyacyl-CoA dehydrogenase / enoyl-CoA hydratase / 3-hydroxybutyryl-CoA epimerase: AD017_10380, AD017_28360.
28. Acetoacetyl-CoA <=> Acetyl-CoA. 2 Acetyl-CoA <=> CoA + Acetoacetyl-CoA (R00238, EC 2.3.1.16, 2.3.1.9). Catalysed by acetyl-CoA C-acetyltransferase: AD017_09470, AD017_10385, AD017_12745, AD017_14665, AD017_14885, AD017_18935, AD017_28365, AD017_28390, AD017_28555, AD017_28475; acetyl-CoA acyltransferase: AD017_06935, AD017_07755, AD017_23775, AD017_28475, AD017_32055.

Further reactions
  Hexadecanoic acid <=> Palmitoyl-CoA. ATP + Hexadecanoic acid + CoA <=> AMP + Palmitoyl-CoA + Diphosphate (R01280, EC 6.2.1.3). Catalysed by long-chain-fatty-acid---CoA ligase: AD017_00800, AD017_02995, AD017_12740, AD017_16510, AD017_17160, AD017_25455, AD017_28530.
  (S)-3-Hydroxybutanoyl-CoA <=> (R)-3-Hydroxybutanoyl-CoA (R03276, EC 5.1.2.3). Catalysed by 3-hydroxyacyl-CoA dehydrogenase / enoyl-CoA hydratase / 3-hydroxybutyryl-CoA epimerase: AD017_10380, AD017_28360.
  Glutaryl-CoA => Crotonoyl-CoA. Glutaryl-CoA + FAD <=> FADH2 + Crotonoyl-CoA + CO2 (R02487, EC 1.3.8.6). Catalysed by glutaryl-CoA dehydrogenase: AD017_00140, AD017_03670, AD017_03785, AD017_04610, AD017_10815.
  Primary alcohol <=> Aldehyde. Primary alcohol + NAD+ <=> Aldehyde + NADH + H+ (R00623, EC 1.1.1.1). Catalysed by alcohol dehydrogenase, propanol-preferring: AD017_01735, AD017_20060.
  Aldehyde <=> Fatty acid. Aldehyde + NAD+ + H2O <=> Fatty acid + NADH + H+ (R00631, EC 1.2.1.3). Catalysed by aldehyde dehydrogenase (NAD+): AD017_07990, AD017_08060, AD017_11970, AD017_19910, AD017_20345, AD017_26875, AD017_27485, AD017_28395, AD017_30300.
  Fatty acid => omega-Hydroxy fatty acid. Fatty acid + Oxygen + 2 Reduced rubredoxin + 2 H+ <=> omega-Hydroxy fatty acid + 2 Oxidized rubredoxin + H2O (R01347, EC 1.14.15.3). Catalysed by alkane 1-monooxygenase: AD017_03975.
  Fatty acid => alpha-Hydroxy fatty acid. [Reduced NADPH---hemoprotein reductase] + Fatty acid + Oxygen <=> alpha-Hydroxy fatty acid + [Oxidized NADPH---hemoprotein reductase] + H2O (R04121, EC 1.14.14.1). Catalysed by cytochrome P450 / NADPH-cytochrome P450 reductase: AD017_28255.
  Oxidized rubredoxin => Reduced rubredoxin. 2 Reduced rubredoxin + NAD+ + H+ <=> 2 Oxidized rubredoxin + NADH (R02000, EC 1.18.1.3). Catalysed by 3-phenylpropionate/trans-cinnamate dioxygenase ferredoxin reductase component: AD017_07330.
  Reduced rubredoxin + Alkane => Primary alcohol + Oxidized rubredoxin. Alkane + 2 Reduced rubredoxin + Oxygen + 2 H+ <=> 2 Oxidized rubredoxin + Primary alcohol + H2O (R02281, EC 1.14.15.3). Catalysed by alkane 1-monooxygenase: AD017_03975.

Modules complete in this genome
  beta-Oxidation, acyl-CoA synthesis (M00086)
  beta-Oxidation (M00087)
